S-adenosyl-L-methionine biosynthesis in Aptenodytes patagonicus

Class: Amino-acid biosynthesis. Proteins placed by automatic annotation (unreviewed entries).

Sub-pathway: S-adenosyl-L-methionine from L-methionine
Step 1 of 1: methionine adenosyltransferase (EC 2.5.1.6). Genes: MAT1A (FQA23_0003199, A0A8J4LNY2)
  L-methionine + ATP + H2O = S-adenosyl-L-methionine + phosphate + diphosphate [RHEA:21080]

Not placed at a step:
Other members. Genes: MAT2B (FQA23_0003123, A0A8J4LHD0)
